Beta-ketoadipate pathway in Ensifer oleiphilus

Class: Aromatic compound metabolism. Proteins placed by automatic annotation (unreviewed entries).

Sub-pathway: 5-oxo-4,5-dihydro-2-furylacetate from catechol
Step 1 of 3: catechol 1,2-dioxygenase (EC 1.13.11.1). Genes: catA (HT585_16230, A0A7Y6Q7D7)
  catechol + O2 = cis,cis-muconate + 2 H(+) [RHEA:23852]
Step 3 of 3: muconolactone Delta-isomerase (EC 5.3.3.4). Genes: catC (HT585_16235, A0A7Y6Q7C8)
  (S)-muconolactone = (4,5-dihydro-5-oxofuran-2-yl)-acetate [RHEA:12348]
